Target: Gzf1
Organism: Mus musculus (translated from human by orthology)
Evidence: text mining, prediction, high-throughput screens or automatic expansion of pathway diagrams; not curated as such by hand
Identifier: Q4VBD9
Protein name: GDNF-inducible zinc finger protein 1

Text-mined or predicted regulation:
Transcription factors without a cited paper, each regulates transcription of Gzf1: Atf3, Cebpb, Maff, Mafk [ENCODE-proximal]; Atf4 [JASPAR, ReMap, DoRothEA confidence C]; Cebpa, E2f1, Ets1, Fos, Hnf4a, Mitf, Stat1, Tfap2c [PAZAR, DoRothEA confidence D]; Esr1 [HOCOMOCO, PAZAR, DoRothEA confidence C]; Mbd2 [ReMap, DoRothEA confidence D]